Organism: Picathartes gymnocephalus. Proteins placed by automatic annotation (unreviewed entries).

Sub-pathway: L-asparagine from L-aspartate (L-Gln route)
Step 1 of 1: asparagine synthase (glutamine-hydrolyzing) (EC 6.3.5.4). Genes: Asns (PICGYM_R12561, A0A851B5V3)
  L-aspartate + L-glutamine + ATP + H2O = L-asparagine + L-glutamate + AMP + diphosphate + H(+) [RHEA:12228]

Pathway: L-asparagine biosynthesis (amino-acid biosynthesis) in Picathartes gymnocephalus.
